Organism: Acetobacter oeni. Proteins placed by automatic annotation (unreviewed entries).

Member: D-glycero-beta-D-manno-heptose 1-phosphate adenylyltransferase (EC 2.7.7.70); D-glycero-beta-D-manno-heptose-7-phosphate kinase (EC 2.7.1.167). Genes: hldE (AOE01nite_12560, A0A511XJB4)
  D-glycero-beta-D-manno-heptose 1-phosphate + ATP + H(+) = ADP-D-glycero-beta-D-manno-heptose + diphosphate [RHEA:27465]
  D-glycero-beta-D-manno-heptose 7-phosphate + ATP = D-glycero-beta-D-manno-heptose 1,7-bisphosphate + ADP + H(+) [RHEA:27473]
Member: lipid IVA 3-deoxy-D-manno-octulosonic acid transferase (EC 2.4.99.12). Genes: AOE01nite_18720 (A0A511XL37)
  lipid IVA (E. coli) + CMP-3-deoxy-beta-D-manno-octulosonate = alpha-Kdo-(2->6)-lipid IVA (E. coli) + CMP + H(+) [RHEA:28066]

Pathway: LPS core biosynthesis (bacterial outer membrane biogenesis) in Acetobacter oeni.
